One subsystem of EMBL GEMs Glutamicibacter arilaitensis Re117, a genome-scale metabolic model of Glutamicibacter arilaitensis Re117: 6 reactions and 6 genes.
The model file names no subsystems; reactions are grouped by the subsystem or pathway that their identifiers have in BiGG, VMH, KEGG or MetaCyc, so a group may be only a fragment of its pathway.

- Acetyl-CoA + Decanoyl CoA <-> 3-Oxododecanoyl-CoA + CoA in the cytosol. Acetyl CoA C acyltransferase  decanoyl CoA (EC 2.3.1.16), encoded by AARI_RS10235 [WP_013349221_1].
- Acetyl-CoA + Dodecanoyl CoA n C120CoA <-> 3-Oxotetradecanoyl-CoA + CoA in the cytosol. Acetyl CoA C acyltransferase  dodecanoyl CoA, encoded by AARI_RS10235 [WP_013349221_1].
- O2 + 2 2-Methylbutanoyl-CoA -> 2 H2O + 2 Trans-2-Methylbut-2-enoyl-CoA in the cytosol. Acyl CoA dehydrogenase  2 methylbutnoyl CoA (EC 1.3.99.2), encoded by AARI_RS01755 [WP_013347657_1] or AARI_RS05595 [WP_013348356_1].
- NAD+ + Decanoyl CoA <-> Trans-Dec-2-enoyl-CoA + H+ + NADH in the cytosol. Acyl CoA dehydrogenase  decanoyl CoA (EC 1.1.1, 1.3.99.3), encoded by AARI_RS05595 [WP_013348356_1] or AARI_RS15125 [WP_013350148_1].
- NAD+ + Dodecanoyl CoA n C120CoA <-> H+ + NADH + Trans Dodec 2 enoyl CoA in the cytosol. Acyl CoA dehydrogenase  dodecanoyl CoA, encoded by AARI_RS05595 [WP_013348356_1] or AARI_RS15125 [WP_013350148_1].
- Acetyl-CoA + 17 H+ + 6 Malonyl-CoA + 12 NADPH -> 6 CO2 + 7 CoA + 5 H2O + 12 NADP+ + Tetradecanoate (n-C14:0) in the cytosol. B-ketoacyl synthetase (n-C14:0) (EC 2.3.1.41), encoded by AARI_RS05880 [WP_013348415_1] and fabF [WP_013348882_1].

Subsystem: Lipids